panitumumab pharmacodynamics pathway
Pan paniscus, Rat Genome Database Pathway Ontology annotations

The pathway of panitumumab-target interaction and of the biochemical or physiological responses to drug. The drug interferes with the epidermal growth factor receptor (EGFR) and is used for the treatment of certain cancer types. Genetic variations can cause differences in the response of the organism to the drug.

Identifier: PW:0002376
Parent terms: is a panitumumab drug pathway
Evidence codes: ISO sequence orthology

Genes annotated directly (1):
- EGFR (epidermal growth factor receptor): ISO from SMPDB
